Phosphatidylcholine biosynthesis in Leptotrombidium deliense

Class: Phospholipid metabolism. Proteins placed by automatic annotation (unreviewed entries).

Other members. Genes: B4U80_07512 (A0A443SS80)
